# Araip.187W4 targets (part 1 of 2)

Organism: Arachis ipaensis
Source: PlantRegMap
Method: promoter scan with the factor's binding motif, no further support

Genes with the motif in their promoter (3054):
Araip.00DYU, Araip.00FD2, Araip.00HCH, Araip.00JXM, Araip.01HLY, Araip.01VKI, Araip.01WPA, Araip.026GV, Araip.02D91, Araip.02L0P, Araip.03QEB, Araip.04M1L, Araip.05CEN, Araip.05G7M, Araip.05GPN, Araip.05XXN, Araip.060SY, Araip.0612H, Araip.066L2, Araip.06FLN, Araip.06MWF, Araip.06QC3, Araip.0722Z, Araip.07C4G, Araip.07I87,
Araip.07IUQ, Araip.07QVC, Araip.07S62, Araip.07TX1, Araip.08K6G, Araip.08MMK, Araip.08T8K, Araip.08W23, Araip.091L0, Araip.094M3, Araip.09ED6, Araip.09JTF, Araip.09KRR, Araip.0A4CX, Araip.0BZ8N, Araip.0C5SJ, Araip.0CJ5Z, Araip.0CW1D, Araip.0D0XR, Araip.0DJ5J, Araip.0DY99, Araip.0F9BG, Araip.0FR8N, Araip.0FW1S, Araip.0G2YJ,
Araip.0G4JD, Araip.0GY6E, Araip.0GZ9Y, Araip.0H2X8, Araip.0I39J, Araip.0I7C8, Araip.0IS4B, Araip.0IT0T, Araip.0IV4X, Araip.0J1DV, Araip.0JA9V, Araip.0KH5K, Araip.0L3P7, Araip.0L4BG, Araip.0L5SE, Araip.0LA9D, Araip.0LJ0X, Araip.0M61P, Araip.0MH49, Araip.0NL51, Araip.0NQ3E, Araip.0P2EC, Araip.0Q7KJ, Araip.0Q8IW, Araip.0QC6N,
Araip.0R1J3, Araip.0S602, Araip.0SN25, Araip.0V1I2, Araip.0W8SE, Araip.0WB46, Araip.0WR1B, Araip.0X0YN, Araip.0X7AR, Araip.0X9M4, Araip.0Y4G0, Araip.0Y594, Araip.0YB05, Araip.0YB7K, Araip.1022A, Araip.10CHR, Araip.10V11, Araip.1163V, Araip.116I8, Araip.11ACR, Araip.11L0V, Araip.125I6, Araip.12IQX, Araip.12PK8, Araip.139GK,
Araip.13Y1V, Araip.14LC2, Araip.14UXQ, Araip.14Y2S, Araip.15DK3, Araip.15GFF, Araip.15HWR, Araip.15KTJ, Araip.15MMG, Araip.1618Q, Araip.168B4, Araip.16BZ6, Araip.16DT6, Araip.16IPC, Araip.16NEB, Araip.16QNC, Araip.16V3I, Araip.16X6B, Araip.17N8L, Araip.17PG7, Araip.17ZV3, Araip.183E1, Araip.189VB, Araip.18B0N, Araip.18EPK,
Araip.18MYY, Araip.18PQK, Araip.190E4, Araip.195MJ, Araip.19LVV, Araip.19WVP, Araip.1A074, Araip.1A75R, Araip.1AA3H, Araip.1B6MY, Araip.1BP5E, Araip.1BW2Z, Araip.1BW4F, Araip.1C20S, Araip.1C30E, Araip.1C40X, Araip.1D55M, Araip.1DE3S, Araip.1E6PW, Araip.1EK50, Araip.1FD8A, Araip.1G19U, Araip.1G97J, Araip.1GS9E, Araip.1IA8L,
Araip.1IH2T, Araip.1J0Y8, Araip.1J1S7, Araip.1J28K, Araip.1JA95, Araip.1K60N, Araip.1L1HU, Araip.1LZ1H, Araip.1MD46, Araip.1NJ65, Araip.1PX6A, Araip.1R400, Araip.1RD38, Araip.1T00H, Araip.1T6CR, Araip.1TV32, Araip.1U24Z, Araip.1U5BB, Araip.1UL19, Araip.1UW0G, Araip.1UY45, Araip.1V2RF, Araip.1V89E, Araip.1VN7N, Araip.1W0NA,
Araip.1X0LL, Araip.1Z3E6, Araip.20DZW, Araip.20S97, Araip.21F2H, Araip.21FMI, Araip.21H8I, Araip.21I0J, Araip.21P0S, Araip.21TTJ, Araip.21ZQM, Araip.222KW, Araip.224ZW, Araip.225U5, Araip.228BC, Araip.22GD4, Araip.22RYA, Araip.22SA0, Araip.22X0F, Araip.2361I, Araip.23JFB, Araip.24C4N, Araip.24R15, Araip.24WNV, Araip.252QI,
Araip.255Y5, Araip.2562Y, Araip.25GXQ, Araip.25PQY, Araip.25WTQ, Araip.262J1, Araip.2685R, Araip.26B8A, Araip.287GB, Araip.28KDV, Araip.28QV8, Araip.28WNV, Araip.291LW, Araip.2986K, Araip.29K1M, Araip.29THL, Araip.29WLV, Araip.2AQ03, Araip.2AW7M, Araip.2B5R4, Araip.2C1B8, Araip.2C3I5, Araip.2CR87, Araip.2D1WZ, Araip.2E4R4,
Araip.2E7NL, Araip.2EF8E, Araip.2EL0K, Araip.2G3MC, Araip.2GK31, Araip.2I7IS, Araip.2IE0W, Araip.2J2XP, Araip.2JP5X, Araip.2JQ3V, Araip.2K9VD, Araip.2L6KD, Araip.2LE64, Araip.2NT8C, Araip.2NZ7S, Araip.2P2JG, Araip.2Q989, Araip.2S1Q2, Araip.2S9Y0, Araip.2SX8U, Araip.2TC75, Araip.2TH8D, Araip.2U3AF, Araip.2V014, Araip.2V058,
Araip.2W24M, Araip.2X33S, Araip.2X722, Araip.2XQ9A, Araip.2Y16N, Araip.2Y1J3, Araip.2Y2JW, Araip.2YK70, Araip.2YV4X, Araip.2Z0LB, Araip.2Z17F, Araip.2Z4B3, Araip.2ZR3C, Araip.308KA, Araip.30KDS, Araip.30N9D, Araip.30SRM, Araip.30W88, Araip.310T2, Araip.31654, Araip.31CJQ, Araip.31LDH, Araip.31LWQ, Araip.321WW, Araip.32407,
Araip.3266N, Araip.32JR1, Araip.32U31, Araip.33549, Araip.33I73, Araip.33PYF, Araip.33TAA, Araip.33UL3, Araip.348W7, Araip.34QIL, Araip.34SUH, Araip.34TT1, Araip.34WP9, Araip.34YHN, Araip.357K9, Araip.35PIJ, Araip.35ZVR, Araip.36GXX, Araip.36H3P, Araip.36MZI, Araip.36RIF, Araip.36TDQ, Araip.36XSB, Araip.371SR, Araip.378EP,
Araip.37C1X, Araip.37QVX, Araip.37WLW, Araip.37Z3P, Araip.3815Q, Araip.38EB6, Araip.38EZS, Araip.38J51, Araip.38U15, Araip.38UGY, Araip.38UT1, Araip.39GFX, Araip.39WNV, Araip.3A5TU, Araip.3A6UX, Araip.3AC4F, Araip.3B251, Araip.3B4QB, Araip.3B5FU, Araip.3B71G, Araip.3B9U2, Araip.3C204, Araip.3CL0P, Araip.3CT8T, Araip.3D3W2,
Araip.3E0QM, Araip.3FR4J, Araip.3G26Q, Araip.3GQ4D, Araip.3GY2J, Araip.3HT9Z, Araip.3IR0K, Araip.3J2SA, Araip.3KR5V, Araip.3L1PS, Araip.3LB5A, Araip.3LR3K, Araip.3N29E, Araip.3N4DC, Araip.3N6MS, Araip.3NB8L, Araip.3NL4M, Araip.3NR4N, Araip.3P3GM, Araip.3P56A, Araip.3PL9S, Araip.3Q02H, Araip.3Q4IK, Araip.3Q6B2, Araip.3R1K9,
Araip.3R95Z, Araip.3RV82, Araip.3S762, Araip.3S8HT, Araip.3T2GY, Araip.3TX6Y, Araip.3U3N5, Araip.3U6QN, Araip.3V1UN, Araip.3V2A7, Araip.3VP71, Araip.3VQ60, Araip.3W8UB, Araip.3WN1Q, Araip.3WN4K, Araip.3X09P, Araip.3XS24, Araip.3Y1JD, Araip.3Y9L4, Araip.3YS0S, Araip.3Z1UD, Araip.402GB, Araip.40KRS, Araip.40NB7, Araip.40S19,
Araip.40YD3, Araip.426A8, Araip.426PH, Araip.42F8E, Araip.42GU8, Araip.42H5M, Araip.42HSM, Araip.44DMF, Araip.44KL8, Araip.44P1W, Araip.45GAR, Araip.46K3F, Araip.46LQV, Araip.46U9C, Araip.46XVA, Araip.47CG9, Araip.47HYK, Araip.47JE2, Araip.47M8G, Araip.47YQM, Araip.48FQB, Araip.48KNK, Araip.48VTI, Araip.48Y96, Araip.493E4,
Araip.49BHY, Araip.49ESP, Araip.4AR37, Araip.4B37R, Araip.4C1AU, Araip.4C49Y, Araip.4C9FW, Araip.4D92M, Araip.4E5JC, Araip.4EF42, Araip.4F069, Araip.4F1IC, Araip.4GK3R, Araip.4GV9R, Araip.4H0IN, Araip.4HW5P, Araip.4I7GM, Araip.4IY9H, Araip.4J7S7, Araip.4JA2X, Araip.4KZ9R, Araip.4L0SS, Araip.4L6ND, Araip.4M6FA, Araip.4N15D,
Araip.4N3YC, Araip.4N5P5, Araip.4P12M, Araip.4P6HT, Araip.4PC2S, Araip.4R4C1, Araip.4U3RJ, Araip.4U431, Araip.4UA5D, Araip.4UW9L, Araip.4V4SU, Araip.4V6RH, Araip.4VQ8R, Araip.4X410, Araip.4XH4K, Araip.4XU2W, Araip.4Y0Y0, Araip.4Y3B5, Araip.4Z6EL, Araip.4ZH90, Araip.50GFR, Araip.50LES, Araip.50Z05, Araip.51EE2, Araip.51LK9,
Araip.51XF1, Araip.51XQ9, Araip.52LTS, Araip.52T6Q, Araip.53D9H, Araip.53KJT, Araip.53YXG, Araip.53ZDZ, Araip.542TU, Araip.543YB, Araip.545CY, Araip.54FBG, Araip.54UE2, Araip.5593X, Araip.55EZJ, Araip.55H22, Araip.55I7D, Araip.55T01, Araip.56520, Araip.56C70, Araip.56FR7, Araip.56JEG, Araip.577NJ, Araip.57CQW, Araip.57LQ6,
Araip.57P4D, Araip.57XQ8, Araip.5883S, Araip.58W13, Araip.595E7, Araip.59R5M, Araip.59SDT, Araip.5BW1N, Araip.5CZ27, Araip.5CZ5R, Araip.5E6Y7, Araip.5FF6E, Araip.5G5NA, Araip.5G9AI, Araip.5HW0A, Araip.5J54K, Araip.5J71F, Araip.5K2MS, Araip.5L9EW, Araip.5MV3A, Araip.5N036, Araip.5P3K3, Araip.5PK3U, Araip.5Q0QX, Araip.5S35P,
Araip.5S9TL, Araip.5T1QZ, Araip.5TN38, Araip.5TZ98, Araip.5U6A3, Araip.5V5KD, Araip.5V80A, Araip.5W6W8, Araip.5W7MZ, Araip.5W8ET, Araip.5WM90, Araip.5XH6P, Araip.5XV5W, Araip.5YB59, Araip.5ZQ8X, Araip.60BTA, Araip.60E4I, Araip.60KBF, Araip.60QH4, Araip.60TQ1, Araip.60W7X, Araip.61EW7, Araip.61Y1H, Araip.61YDV, Araip.62DT7,
Araip.62RBM, Araip.636I7, Araip.63FSQ, Araip.63SLA, Araip.63SUV, Araip.63YUF, Araip.6453M, Araip.646BV, Araip.64A0F, Araip.64C1N, Araip.64E4D, Araip.64F7L, Araip.64G4K, Araip.653FM, Araip.655BS, Araip.65IF5, Araip.663SH, Araip.664WZ, Araip.669GR, Araip.66GM8, Araip.66QY3, Araip.66UNV, Araip.66VDA, Araip.67DP4, Araip.67HK3,
Araip.68GX8, Araip.68SYR, Araip.68XIP, Araip.696HX, Araip.69GAG, Araip.69M74, Araip.69QRE, Araip.69VRX, Araip.69YPH, Araip.69ZVL, Araip.6A689, Araip.6B6FE, Araip.6BH36, Araip.6C0N9, Araip.6C47W, Araip.6CU5V, Araip.6EA1G, Araip.6F1I1, Araip.6F20R, Araip.6F7K8, Araip.6G8ZI, Araip.6H6ZT, Araip.6I5RA, Araip.6I679, Araip.6J3RJ,
Araip.6J41K, Araip.6MJ3F, Araip.6MJ6V, Araip.6N05U, Araip.6N0JX, Araip.6N2FC, Araip.6N3M4, Araip.6N93P, Araip.6PB0H, Araip.6PB7B, Araip.6PN0N, Araip.6PZ07, Araip.6Q7EM, Araip.6QI26, Araip.6QJ24, Araip.6QS7I, Araip.6QW9A, Araip.6S3DY, Araip.6S98A, Araip.6TB90, Araip.6TY8W, Araip.6V57K, Araip.6V76R, Araip.6X1MS, Araip.6X7DN,
Araip.6Y57C, Araip.6ZN4Z, Araip.6ZT9G, Araip.703G2, Araip.708MF, Araip.70CFV, Araip.70G6A, Araip.70LY3, Araip.70W7G, Araip.71AFM, Araip.71NEU, Araip.71PVU, Araip.71W8G, Araip.71WMA, Araip.71YD3, Araip.727WX, Araip.72F4V, Araip.72N6Y, Araip.736UF, Araip.73BKV, Araip.742BB, Araip.742BS, Araip.7478P, Araip.74CP4, Araip.74MV6,
Araip.74REE, Araip.74TNL, Araip.74VLD, Araip.75B5J, Araip.75GVA, Araip.75IHA, Araip.75NYJ, Araip.75ZGZ, Araip.76AK6, Araip.76KWR, Araip.76MDQ, Araip.76QHY, Araip.77JHK, Araip.77JQZ, Araip.77QU1, Araip.77S41, Araip.77TZA, Araip.77Y8N, Araip.78IBI, Araip.78KBA, Araip.78Q5P, Araip.78XZ4, Araip.7922C, Araip.79WPQ, Araip.7AV6U,
Araip.7B4MK, Araip.7B4UV, Araip.7B7QT, Araip.7B80A, Araip.7BZ5Z, Araip.7C183, Araip.7C20W, Araip.7C3BB, Araip.7C8I1, Araip.7CE60, Araip.7D21N, Araip.7DL1X, Araip.7DP4Q, Araip.7EN7C, Araip.7EV22, Araip.7F3M3, Araip.7FI09, Araip.7G428, Araip.7GA3X, Araip.7GB8R, Araip.7I1D0, Araip.7IA4E, Araip.7J9JU, Araip.7JC4X, Araip.7JG0P,
Araip.7JG5K, Araip.7JY4Q, Araip.7K8EP, Araip.7KI77, Araip.7KT8S, Araip.7L5D1, Araip.7LD9B, Araip.7N0KQ, Araip.7N2TS, Araip.7NS8Z, Araip.7P4Z5, Araip.7P7SY, Araip.7PF4W, Araip.7RL7S, Araip.7RZ0N, Araip.7SQ81, Araip.7T4CY, Araip.7TJ6F, Araip.7U0H8, Araip.7U6Y2, Araip.7U8IE, Araip.7U990, Araip.7V2I3, Araip.7W8HP, Araip.7WP1Y,
Araip.7XZ0X, Araip.7Y8TT, Araip.7YB9B, Araip.7Z0A3, Araip.7Z2QR, Araip.7Z3MK, Araip.7ZS0D, Araip.7ZW9R, Araip.801PH, Araip.80BVX, Araip.80D4Q, Araip.80EK5, Araip.80FFF, Araip.80W6T, Araip.819C3, Araip.81DBN, Araip.81R52, Araip.82FMF, Araip.82JRR, Araip.82PF2, Araip.837LF, Araip.83EMH, Araip.83XH1, Araip.84ACM, Araip.857GN,
Araip.858F4, Araip.85HBZ, Araip.85I7Y, Araip.85R0G, Araip.85ZYS, Araip.8660K, Araip.866IZ, Araip.868JD, Araip.86EAD, Araip.86URV, Araip.87F8U, Araip.87FXG, Araip.87HRF, Araip.87I3V, Araip.87KKE, Araip.87ZS2, Araip.88QPZ, Araip.88WSL, Araip.89GF5, Araip.8A49C, Araip.8AE4H, Araip.8AS9F, Araip.8B6ML, Araip.8B7U9, Araip.8BQ6K,
Araip.8C5AK, Araip.8CF8Y, Araip.8DD5G, Araip.8DT45, Araip.8E4MC, Araip.8E5WT, Araip.8G13Q, Araip.8G9ZI, Araip.8GK8W, Araip.8H3LV, Araip.8I293, Araip.8IY6U, Araip.8J1NS, Araip.8JA9Y, Araip.8K33E, Araip.8KI3R, Araip.8MQ56, Araip.8N10C, Araip.8P4ZD, Araip.8PQ18, Araip.8PX5J, Araip.8Q7S5, Araip.8R3T0, Araip.8R5FS, Araip.8R6HT,
Araip.8RI4G, Araip.8RL2K, Araip.8T0SZ, Araip.8TU1J, Araip.8U10R, Araip.8U8F0, Araip.8V7F0, Araip.8VN1R, Araip.8WB17, Araip.8X2JQ, Araip.8X44Y, Araip.8X8D0, Araip.8X92L, Araip.8XI0C, Araip.8Y85E, Araip.8Z0XR, Araip.8Z22U, Araip.8ZV2A, Araip.90JFZ, Araip.90K68, Araip.90PED, Araip.90Q37, Araip.90S60, Araip.90UF2, Araip.90VA4,
Araip.90WI8, Araip.9152G, Araip.91C1T, Araip.91PA5, Araip.91XEK, Araip.92AJE, Araip.92CSG, Araip.92SR5, Araip.9313I, Araip.93XX8, Araip.94J2H, Araip.95792, Araip.958Z4, Araip.95FLI, Araip.95H9I, Araip.95M6U, Araip.95SR4, Araip.95Z2E, Araip.966V4, Araip.966VL, Araip.96BRD, Araip.96LA6, Araip.96X4S, Araip.9711P, Araip.97CRS,
Araip.97J71, Araip.97NYT, Araip.97PUZ, Araip.98HV0, Araip.98SU9, Araip.98UU3, Araip.98VNA, Araip.98XCL, Araip.999M1, Araip.99IBI, Araip.99IZK, Araip.99PA2, Araip.99S5V, Araip.9A5TA, Araip.9A6ZR, Araip.9AL7Z, Araip.9AM0I, Araip.9AQ67, Araip.9BH7J, Araip.9C0MU, Araip.9C8LR, Araip.9CT8F, Araip.9CV7D, Araip.9D0ML, Araip.9D340,
Araip.9D9CX, Araip.9E07Y, Araip.9E60R, Araip.9E9BV, Araip.9EA53, Araip.9F1CK, Araip.9G1DW, Araip.9G8CD, Araip.9GC3V, Araip.9GH9C, Araip.9H0PH, Araip.9H56X, Araip.9H9EY, Araip.9IG3V, Araip.9IQ70, Araip.9J3MN, Araip.9JH6T, Araip.9JK3Y, Araip.9K0V2, Araip.9K3A2, Araip.9K47M, Araip.9K8IZ, Araip.9KX1N, Araip.9ML2X, Araip.9N505,
Araip.9P98U, Araip.9QV6N, Araip.9QV8Y, Araip.9RN86, Araip.9SB9D, Araip.9T2TT, Araip.9T9JL, Araip.9TT9H, Araip.9U1VY, Araip.9U2VF, Araip.9U7K5, Araip.9U9XF, Araip.9V022, Araip.9VV1K, Araip.9W150, Araip.9WH2N, Araip.9X0EY, Araip.9X8PV, Araip.9X9AL, Araip.9XF7R, Araip.9XJ14, Araip.9Z02C, Araip.9ZK9N, Araip.9ZV2X, Araip.A05Y7,
Araip.A07UC, Araip.A0DQ6, Araip.A0GS1, Araip.A0J3U, Araip.A108F, Araip.A10FJ, Araip.A132G, Araip.A13MW, Araip.A157A, Araip.A16W6, Araip.A17F6, Araip.A1E81, Araip.A1F6W, Araip.A1GKY, Araip.A1KCE, Araip.A1X3R, Araip.A206N, Araip.A2429, Araip.A24H4, Araip.A2AHP, Araip.A2NMU, Araip.A2TNY, Araip.A2ZFY, Araip.A32IS, Araip.A34IS,
Araip.A372L, Araip.A3V01, Araip.A437V, Araip.A4PK5, Araip.A4Y4Y, Araip.A523G, Araip.A54EI, Araip.A5AHR, Araip.A5C77, Araip.A5J2J, Araip.A5NA6, Araip.A61Q1, Araip.A6G1N, Araip.A6VYR, Araip.A74JQ, Araip.A7BN4, Araip.A7VPV, Araip.A7ZNN, Araip.A805A, Araip.A85AS, Araip.A8EDI, Araip.A8NDA, Araip.A8VXL, Araip.A9AJW, Araip.A9BPK,
Araip.A9FLA, Araip.A9ICS, Araip.A9PPP, Araip.AAI0P, Araip.AB6K1, Araip.ABI9A, Araip.AC28S, Araip.AC9PH, Araip.AF18Q, Araip.AF6YY, Araip.AFY5X, Araip.AG0F8, Araip.AG5MM, Araip.AGG73, Araip.AH5KR, Araip.AH9TM, Araip.AHD6I, Araip.AHN5C, Araip.AIR0F, Araip.AIX1R, Araip.AJ3LW, Araip.AL44I, Araip.AL6IJ, Araip.AL8RR, Araip.ALY04,
Araip.ALZ80, Araip.AM0J6, Araip.AN4XQ, Araip.ANR9F, Araip.AP7L0, Araip.AQR58, Araip.AQV0I, Araip.AQX3X, Araip.AS134, Araip.AT1WL, Araip.ATF8R, Araip.ATS2M, Araip.AU4RC, Araip.AUF61, Araip.AUN5Y, Araip.AUQ13, Araip.AUQ2A, Araip.AWD5S, Araip.AWT3S, Araip.AWT80, Araip.AX6E9, Araip.AXA30, Araip.AY1EZ, Araip.AY9EG, Araip.AYS91,
Araip.AZ45D, Araip.AZF8B, Araip.AZX8X, Araip.B082X, Araip.B0ISR, Araip.B12DL, Araip.B188M, Araip.B2B2W, Araip.B2B7T, Araip.B2DRC, Araip.B2ESJ, Araip.B2GAR, Araip.B2X3C, Araip.B3F5F, Araip.B3H24, Araip.B3LWY, Araip.B3TYP, Araip.B44NX, Araip.B4DCW, Araip.B5FKK, Araip.B5GI2, Araip.B64YA, Araip.B6A08, Araip.B6F4A, Araip.B6GGY,
Araip.B6N3Z, Araip.B7FR3, Araip.B7ND2, Araip.B7QQ6, Araip.B85JU, Araip.B8Y5M, Araip.B8ZC0, Araip.B92XF, Araip.B9QVL, Araip.BA4D4, Araip.BA81X, Araip.BB10H, Araip.BB6MX, Araip.BCA1E, Araip.BCN6D, Araip.BD0HS, Araip.BE1DM, Araip.BE2FC, Araip.BE46A, Araip.BF4QJ, Araip.BF9RD, Araip.BFF3A, Araip.BG45W, Araip.BGK8H, Araip.BH9WJ,
Araip.BHS09, Araip.BI5LA, Araip.BL85Q, Araip.BN5L7, Araip.BN787, Araip.BN8G1, Araip.BQ1Z4, Araip.BQB0F, Araip.BQL38, Araip.BR3PE, Araip.BR6CQ, Araip.BSM4X, Araip.BSY0E, Araip.BT6JK, Araip.BU40X, Araip.BU7UI, Araip.BUP0G, Araip.BW3PB, Araip.BWV28, Araip.BXR4A, Araip.BZ4NA, Araip.BZ64T, Araip.BZ6KT, Araip.BZW38, Araip.C054X,
Araip.C1B56, Araip.C1BEJ, Araip.C1BTX, Araip.C1GAZ, Araip.C1GGI, Araip.C28HQ, Araip.C2LD1, Araip.C2Z2B, Araip.C3AMC, Araip.C3S32, Araip.C3S8B, Araip.C3YWP, Araip.C4QUC, Araip.C4T4Y, Araip.C50VT, Araip.C51U8, Araip.C53V2, Araip.C56IQ, Araip.C58L0, Araip.C5RH9, Araip.C6MS8, Araip.C6S7T, Araip.C7AFU, Araip.C7AJI, Araip.C7BXY,
Araip.C7UDS, Araip.C8G3X, Araip.C8GID, Araip.C8K8R, Araip.C8LFP, Araip.C8WKU, Araip.C92HZ, Araip.CB643, Araip.CB96R, Araip.CD3NC, Araip.CD8RW, Araip.CD9N0, Araip.CEV93, Araip.CGC19, Araip.CGZ29, Araip.CH767, Araip.CH8F6, Araip.CJF2Q, Araip.CJH2X, Araip.CK3U3, Araip.CKT31, Araip.CKZ00, Araip.CL2J8, Araip.CL7TC, Araip.CLW13,
Araip.CMK02, Araip.CN7AM, Araip.CN8K0, Araip.CNH4K, Araip.CP613, Araip.CPM56, Araip.CQ9R8, Araip.CQM8B, Araip.CQX8S, Araip.CQY6V, Araip.CR0DV, Araip.CR2PP, Araip.CR72V, Araip.CS35C, Araip.CS6U0, Araip.CT3SL, Araip.CT6FK, Araip.CU03Q, Araip.CU2QD, Araip.CU84M, Araip.CUS24, Araip.CUX0Z, Araip.CV8RW, Araip.CW8B2, Araip.CX0EJ,
Araip.CXB00, Araip.CXE07, Araip.CYN7F, Araip.CZ4HG, Araip.D00MK, Araip.D02GP, Araip.D0QB6, Araip.D16QR, Araip.D1NLX, Araip.D1U93, Araip.D1WAK, Araip.D20NA, Araip.D20ZL, Araip.D23TI, Araip.D2E5T, Araip.D2V8T, Araip.D2ZAZ, Araip.D3Z85, Araip.D4HBY, Araip.D5MQN, Araip.D5RW1, Araip.D70AK, Araip.D72JW, Araip.D7E38, Araip.D7FC7,
Araip.D7SFG, Araip.D7V04, Araip.D820P, Araip.D8P3R, Araip.D926H, Araip.D9HK3, Araip.D9T95, Araip.D9X2M, Araip.D9ZTG, Araip.DA4D8, Araip.DA5XP, Araip.DAC9M, Araip.DB8NC, Araip.DBI2P, Araip.DD35U, Araip.DE8BE, Araip.DEQ5D, Araip.DF0SC, Araip.DF4WU, Araip.DFQ1W, Araip.DFU9Y, Araip.DG5P9, Araip.DHF15, Araip.DIQ3Q, Araip.DIU2Z,
Araip.DK04C, Araip.DK6KG, Araip.DKG32, Araip.DNU7T, Araip.DP132, Araip.DP4JF, Araip.DP8P7, Araip.DR8ZD, Araip.DRZ26, Araip.DTE4E, Araip.DU22K, Araip.DU3BQ, Araip.DU7GL, Araip.DVN03, Araip.DW1N3, Araip.DW29V, Araip.DWF6Z, Araip.DXH16, Araip.DXN0B, Araip.DY0FE, Araip.DZ3W8, Araip.DZ8CI, Araip.E035B, Araip.E0DRL, Araip.E0E2F,
Araip.E0ESL, Araip.E0XSD, Araip.E13P0, Araip.E1NVS, Araip.E28IS, Araip.E28SC, Araip.E29KU, Araip.E2AVB, Araip.E3728, Araip.E43D4, Araip.E472Z, Araip.E5141, Araip.E51S4, Araip.E6220, Araip.E6T7X, Araip.E6Y7U, Araip.E7ABQ, Araip.E7CDH, Araip.E7JWF, Araip.E7TT5, Araip.E8195, Araip.E8C38, Araip.E8ET3, Araip.E9AXK, Araip.E9AXW,
Araip.E9KQ7, Araip.E9P76, Araip.EA18D, Araip.EAF11, Araip.EAR2R, Araip.EB9H7, Araip.EBI08, Araip.EBV68, Araip.EDM7N, Araip.EEC58, Araip.EFT8Q, Araip.EG0VP, Araip.EGW04, Araip.EH0GN, Araip.EH83E, Araip.EH8WH, Araip.EI0W5, Araip.EI20A, Araip.EIX9G, Araip.EIZ3H, Araip.EJX3L, Araip.EK4ZS, Araip.EK5ZG, Araip.EK7KI, Araip.EKC13,
Araip.EKV5P, Araip.EL06X, Araip.EM19V, Araip.EMZ9F, Araip.EN04G, Araip.EN23F, Araip.EN34S, Araip.EN4UY, Araip.ENB6Y, Araip.EP0SE, Araip.EP8KE, Araip.EP8RW, Araip.EQ8I1, Araip.EQ9JZ, Araip.ER14W, Araip.ER1FK, Araip.ER7MZ, Araip.ESE37, Araip.ESJ4T, Araip.ETG2L, Araip.ETX4A, Araip.EU2XD, Araip.EV6EL, Araip.EVL84, Araip.EW7LA,
Araip.EWY33, Araip.EX6UJ, Araip.EX6Z4, Araip.EX9W9, Araip.EXQ72, Araip.EY6KD, Araip.EYI9E, Araip.EZU9C, Araip.EZV82, Araip.F05V5, Araip.F0A0Y, Araip.F0D74, Araip.F0J5K, Araip.F0NH9, Araip.F11A4, Araip.F192Z, Araip.F1FQB, Araip.F24C4, Araip.F24F4, Araip.F29GY, Araip.F2CNX, Araip.F2H9Y, Araip.F2QIR, Araip.F2XW5, Araip.F3DCH,
Araip.F3RJ4, Araip.F3YGN, Araip.F41IP, Araip.F4BJ3, Araip.F4I7X, Araip.F503H, Araip.F55CM, Araip.F5H9F, Araip.F5RB3, Araip.F5TH8, Araip.F60YC, Araip.F6WWY, Araip.F7999, Araip.F7LZQ, Araip.F7S1P, Araip.F807A, Araip.F83CP, Araip.F8GAV, Araip.F8YZF, Araip.F97VI, Araip.F9D3A, Araip.F9VAJ, Araip.FAE03, Araip.FB76I, Araip.FBG4L,
Araip.FC9FG, Araip.FD24R, Araip.FE3A4, Araip.FE9N1, Araip.FEQ3S, Araip.FF6DE, Araip.FG09W, Araip.FG7C9, Araip.FGK8H, Araip.FGY3Y, Araip.FH3I8, Araip.FH5DK, Araip.FH7NN, Araip.FI3VK, Araip.FIK8S, Araip.FJ8IU, Araip.FK11I, Araip.FK755, Araip.FK7M4, Araip.FK8A4, Araip.FKF0I, Araip.FLM0P, Araip.FM06S, Araip.FMT36, Araip.FP2K2,
Araip.FPH7X, Araip.FR1TK, Araip.FRS9U, Araip.FS20H, Araip.FST79, Araip.FT1N4, Araip.FTD89, Araip.FTX46, Araip.FU10G, Araip.FU7EH, Araip.FUR2B, Araip.FUR3L, Araip.FUR62, Araip.FV5JP, Araip.FW2PT, Araip.FWB5T, Araip.FX9RS, Araip.FXA4L, Araip.FXZ38, Araip.FY40B, Araip.FY58Y, Araip.FZ0HF, Araip.FZ58C, Araip.FZ5NH, Araip.G03XU,
Araip.G0AR0, Araip.G0JGA, Araip.G0KGD, Araip.G0NVM, Araip.G0Q9N, Araip.G0XKH, Araip.G0ZZM, Araip.G156S, Araip.G19NJ, Araip.G1MI7, Araip.G25KD, Araip.G3A69, Araip.G3BKP, Araip.G3PD3, Araip.G4AFR, Araip.G4JCG, Araip.G4KTQ, Araip.G4PE5, Araip.G4TIU, Araip.G5G6P, Araip.G5PIH, Araip.G638T, Araip.G67V4, Araip.G69VR, Araip.G6AMH,
Araip.G6I2F, Araip.G7BK2, Araip.G7PZ9, Araip.G7S11, Araip.G87CM, Araip.G87X2, Araip.G8F2H, Araip.G8H3T, Araip.G8VKU, Araip.G982V, Araip.G9XAZ, Araip.GAC4K, Araip.GBB8G, Araip.GC64A, Araip.GD2Y5, Araip.GDG4P, Araip.GDR9G, Araip.GE9LX, Araip.GED80, Araip.GEI6S, Araip.GF0N6, Araip.GF5G4, Araip.GFH66, Araip.GFR26, Araip.GGL85,
Araip.GH7ZH, Araip.GHC1H, Araip.GHH45, Araip.GHU24, Araip.GHY0P, Araip.GIN3T, Araip.GJ9DK, Araip.GJE9Q, Araip.GJS6W, Araip.GJZ58, Araip.GK5ZX, Araip.GL1EB, Araip.GL6UI, Araip.GLN5F, Araip.GM4CV, Araip.GNL1S, Araip.GP9U2, Araip.GQM3W, Araip.GT6IX, Araip.GT6PV, Araip.GTR7Z, Araip.GUI3M, Araip.GV8P6, Araip.GVH2B, Araip.GVS2Q,
Araip.GX6F6, Araip.GY9AA, Araip.GYC97, Araip.GYV1E, Araip.GZK3F, Araip.H0MMX, Araip.H15ZS, Araip.H1RUP, Araip.H2038, Araip.H2D7L, Araip.H2F59, Araip.H2GQW, Araip.H2JAJ, Araip.H2KDW, Araip.H2UIN, Araip.H38PI, Araip.H3PDQ, Araip.H3SC7, Araip.H3TE7, Araip.H3TVG, Araip.H4E6K, Araip.H4JB4, Araip.H4UE8, Araip.H52C0, Araip.H54K8,
Araip.H57DJ, Araip.H57JT, Araip.H5C9H, Araip.H616B, Araip.H68NF, Araip.H6H82, Araip.H6K7J, Araip.H6X0G, Araip.H70JX, Araip.H78X2, Araip.H7Q6U, Araip.H82QB, Araip.H8536, Araip.H8NAB, Araip.H8VES, Araip.H8VZN, Araip.H8Z58, Araip.H97K5, Araip.H9EMM, Araip.H9IAH, Araip.HA9JG, Araip.HB16H, Araip.HB5N9, Araip.HBW3N, Araip.HC3DT,
Araip.HC4VG, Araip.HC89W, Araip.HCK5K, Araip.HCX2V, Araip.HD2X5, Araip.HEV7G, Araip.HF3MP, Araip.HF5JQ, Araip.HFQ8C, Araip.HG0ZS, Araip.HG5SB, Araip.HG981, Araip.HGI6C, Araip.HHL7E, Araip.HI5J2, Araip.HJD15, Araip.HK29J, Araip.HK5L7, Araip.HLB15, Araip.HM9ZT, Araip.HMN25, Araip.HN66U, Araip.HN7A0, Araip.HNB3K, Araip.HNE8S
